assimilatory sulfate reduction II

Organism: Zea mays Ki11
Source: MaizeGDB_E2P2_Ki11 E2P2 pathway table (computationally predicted pathway/genome database)

Identifier: SULFMETII-PWY
Synonyms: sulfur metabolism; sulfur assimilation
Pathway class: Assimilatory Sulfate Reduction
Linked pathways: adenosine 5'-phosphosulfate -> sulfate activation for sulfonation; hydrogen sulfide -> L-cysteine biosynthesis I
Evidence in the reference record: computational

Summary (from the reference record of this pathway):
Plants serve as nutritional sulfur sources for animals. In higher plants, sulfur metabolism starts with sulfate which is acquired from soil by plant roots. The uptake of sulfate into roots and subsequent transport to leaves are mediated by sulfate transporter(s). Sulfate must be reduced before it can be incorporated into organic compounds. The reduction of sulfate to sulfide involves several intermediates. First, sulfur is activated to APS (adenosine 5'-phosphosulfate). Next, the activated form, APS, enters either the reductive sulfate assimilation pathway involving APS reductase and sulfite reductase, or the sulfation pathway involving APS kinase. The sulfation pathway is a minor pathway for sulfate assimilation. Its product PAPS is used as a sulfuryl donor in sulfotransferase reactions where a sulfate group is added to an oxygen moiety to form a sulfate ester bond. One example is the biosynthesis of glucosinolates. In the reductive assimilation pathway, sulfide is incorporated into cysteine, and later into methionine (L-methionine biosynthesis II (plants)), which are the two major sulfur-containing organic compounds in plants. Interesting points of the pathway enzymes: OAS thiol-lyase (OAS-TL) and serine acetyltransferase (SAT) can form an enzyme complex and the formation of the complex is thought to play an important role in enzyme regulation. In the complex form, SAT activity is high, whereas OAS-TL activity is low. When the complex dissociates, SAT becomes inactive and OAS-TL is more active. The formation of the complex is regulated by the concentration of OAS (O-acetylserine) and sulfide, where OAS triggers the dissociation of the complex and sulfide counteracts the effect of OAS. When sulfur supply is available, the enzyme complex forms and more OAS accumulate by active SAT. OAS is subsequently converted to cysteine by free, unbound OAS-TL which is in excess supply in the cell. When the plant is under deficient sulfur supply, OAS accumulates as a result. OAS triggers the dissociation of the complex and SAT becomes inactive to ensure no additional OAS is generated. Regulation of the pathway: In addition to the above mentioned enzyme regulation mechanism, sulfate assimilation is developmentally regulated. The highest activities of sulfate assimilation enzymes are found in growing tissues including young leaves and root tips where there is a high demand for cysteine and metionine for protein biosynthesis. The pathway is also regulated by supply of the reductants, glutathione for APS reductase and ferredoxin for sulfite reductase. In photosynthetic leaves, photosynthesis is the ultimate source of electrons. In leaves, the activity of sulfite reductase was shown directly linked to circadian phasing. Gene expression of sulfate assimilation enzymes is also found induced by sulfur deficiency conditions, exposure of plants to heavy metals, and oxidative stress. See more in reviews[PMID 16307301].

Reaction steps:
1. H+ + sulfate + ATP => adenosine 5'-phosphosulfate + diphosphate (EC 2.7.7.4; SULFATE-ADENYLYLTRANS-RXN)
   enzyme: sulfate adenylyltransferase, encoded by Zm00030ab056890, Zm00030ab089250, Zm00030ab169600, Zm00030ab216310, Zm00030ab225110
2. adenosine 5'-phosphosulfate + 2 glutathione => 2 H+ + sulfite + AMP + glutathione disulfide (EC 1.8.4.9; 1.8.4.9-RXN)
   enzyme: adenylyl-sulfate reductase (glutathione), encoded by Zm00030ab105740, Zm00030ab324630
3. sulfite + 6 reduced ferredoxin [iron-sulfur] cluster + 8 H+ => hydrogen sulfide + 6 oxidized ferredoxin [iron-sulfur] cluster + 3 H2O (EC 1.8.7.1; SULFITE-REDUCTASE-FERREDOXIN-RXN)
   enzyme: assimilatory sulfite reductase (ferredoxin), encoded by Zm00030ab292930

Genes (8): Zm00030ab056890, Zm00030ab089250, Zm00030ab169600, Zm00030ab216310, Zm00030ab225110, Zm00030ab105740, Zm00030ab324630, Zm00030ab292930
